Organism: Heterocephalus glaber
Source: Rat Genome Database Pathway Ontology annotations
Evidence codes: ISO sequence orthology

Genes annotated directly: ISO from SMPDB (6):
- LOC101697399 (sulfotransferase 1A1)
- Chst11 (carbohydrate sulfotransferase 11)
- Papss2 (3'-phosphoadenosine 5'-phosphosulfate synthase 2)
- Suox
- Sult2b1 (sulfotransferase family 2B member 1)
- Bpnt1 (3'(2'), 5'-bisphosphate nucleotidase 1)

Pathway: sulfite oxidase deficiency pathway
An autosomal recessive inherited condition resulting from alteration in sulfur metabolism. It exhibits severe neurological symptoms in the neonatal period and is possibly fatal.
Identifier: PW:0001647
Synonyms: isolated sulfite oxidase deficiency pathway; sulfocysteinuria pathway
Parent terms: is a inborn error of amino acid metabolism pathway
